Organism: Hydrogenophaga borbori. Proteins placed by automatic annotation (unreviewed entries).

Other members. Genes: DY262_15590 (A0A372EGS3)

Pathway: L-methionine biosynthesis via salvage pathway (amino-acid biosynthesis) in Hydrogenophaga borbori.
